Cell Envelope Biosynthesis in Oceanicola litoreus DSM 29440
Subsystem of EMBL GEMs Oceanicola litoreus DSM 29440, a genome-scale metabolic model of Oceanicola litoreus DSM 29440. It holds 118 reactions and 44 genes.
The model file names no subsystems; reactions are grouped by the subsystem or pathway that their identifiers have in BiGG, VMH, KEGG or MetaCyc, so a group may be only a fragment of its pathway.

1. 3-oxoacyl-[acyl-carrier-protein] reductase (n-C4:0) (3OAR40), EC 1.1.1.100
   Acetoacetyl-ACP + H+ + Nicotinamide adenine dinucleotide phosphate - reduced ⇌ (3R)-3-Hydroxyacyl-[acyl-carrier protein] + Nicotinamide adenine dinucleotide phosphate  (cytosol)
   Genes: WP_074254262.1 or WP_074255328.1 or WP_074255368.1 or WP_074256472.1 or WP_074256835.1

2. 3-hydroxyacyl-[acyl-carrier-protein] dehydratase (n-C4:0) (3HAD40), EC 4.2.1.58
   (3R)-3-Hydroxyacyl-[acyl-carrier protein] → But-2-enoyl-[acyl-carrier protein] + H2O  (cytosol)
   Genes: WP_074255492.1 or WP_074257721.1

3. Enoyl-[acyl-carrier-protein] reductase (NADH) (n-C4:0) (EAR40x), EC 2.3.1.-
   But-2-enoyl-[acyl-carrier protein] + H+ + Nicotinamide adenine dinucleotide - reduced → Butyryl-ACP (n-C4:0ACP) + Nicotinamide adenine dinucleotide  (cytosol)
   Genes: WP_074255299.1 or WP_074256605.1

4. 3-oxoacyl-[acyl-carrier-protein] synthase (n-C6:0) (3OAS60), EC 2.3.1.86
   Butyryl-ACP (n-C4:0ACP) + H+ + Malonyl-[acyl-carrier protein] → 3-Oxohexanoyl-[acyl-carrier protein] + Acyl carrier protein + CO2  (cytosol)
   Genes: WP_074255584.1 or WP_074256604.1 or WP_074257605.1 or WP_074257611.1

5. 3-oxoacyl-[acyl-carrier-protein] reductase (n-C6:0) (3OAR60), EC 2.3.1.86
   3-Oxohexanoyl-[acyl-carrier protein] + H+ + Nicotinamide adenine dinucleotide phosphate - reduced ⇌ (R)-3-Hydroxyhexanoyl-[acyl-carrier protein] + Nicotinamide adenine dinucleotide phosphate  (cytosol)
   Genes: WP_074254262.1 or WP_074255328.1 or WP_074255368.1 or WP_074256472.1 or WP_074256835.1

6. 3-hydroxyacyl-[acyl-carrier-protein] dehydratase (n-C6:0) (3HAD60), EC 4.2.1.59
   (R)-3-Hydroxyhexanoyl-[acyl-carrier protein] → H2O + Trans-Hex-2-enoyl-[acyl-carrier protein]  (cytosol)
   Genes: WP_074255492.1 or WP_074257721.1

7. Enoyl-[acyl-carrier-protein] reductase (NADH) (n-C6:0) (EAR60x), EC 2.3.1.-
   H+ + Nicotinamide adenine dinucleotide - reduced + Trans-Hex-2-enoyl-[acyl-carrier protein] → Hexanoyl-ACP (n-C6:0ACP) + Nicotinamide adenine dinucleotide  (cytosol)
   Genes: WP_074255299.1 or WP_074256605.1

8. 3-oxoacyl-[acyl-carrier-protein] synthase (n-C8:0) (3OAS80), EC 2.3.1.86
   H+ + Hexanoyl-ACP (n-C6:0ACP) + Malonyl-[acyl-carrier protein] → 3-Oxooctanoyl-[acyl-carrier protein] + Acyl carrier protein + CO2  (cytosol)
   Genes: WP_074255584.1 or WP_074256604.1 or WP_074257605.1 or WP_074257611.1

9. 3-oxoacyl-[acyl-carrier-protein] reductase (n-C8:0) (3OAR80), EC 2.3.1.86
   3-Oxooctanoyl-[acyl-carrier protein] + H+ + Nicotinamide adenine dinucleotide phosphate - reduced ⇌ (R)-3-Hydroxyoctanoyl-[acyl-carrier protein] + Nicotinamide adenine dinucleotide phosphate  (cytosol)
   Genes: WP_074254262.1 or WP_074255328.1 or WP_074255368.1 or WP_074256472.1 or WP_074256835.1

10. 3-hydroxyacyl-[acyl-carrier-protein] dehydratase (n-C8:0) (3HAD80), EC 4.2.1.59
   (R)-3-Hydroxyoctanoyl-[acyl-carrier protein] → H2O + Trans-Oct-2-enoyl-[acyl-carrier protein]  (cytosol)
   Genes: WP_074255492.1 or WP_074257721.1

11. Enoyl-[acyl-carrier-protein] reductase (NADH) (n-C8:0) (EAR80x), EC 2.3.1.-
   H+ + Nicotinamide adenine dinucleotide - reduced + Trans-Oct-2-enoyl-[acyl-carrier protein] → Nicotinamide adenine dinucleotide + Octanoyl-ACP (n-C8:0ACP)  (cytosol)
   Genes: WP_074255299.1 or WP_074256605.1

12. 3-oxoacyl-[acyl-carrier-protein] synthase (n-C10:0) (3OAS100), EC 2.3.1.86
   H+ + Malonyl-[acyl-carrier protein] + Octanoyl-ACP (n-C8:0ACP) → 3-Oxodecanoyl-[acyl-carrier protein] + Acyl carrier protein + CO2  (cytosol)
   Genes: WP_074255584.1 or WP_074256604.1 or WP_074257605.1 or WP_074257611.1

13. 3-oxoacyl-[acyl-carrier-protein] reductase (n-C10:0) (3OAR100), EC 2.3.1.86
   3-Oxodecanoyl-[acyl-carrier protein] + H+ + Nicotinamide adenine dinucleotide phosphate - reduced ⇌ (R)-3-Hydroxydecanoyl-[acyl-carrier protein] + Nicotinamide adenine dinucleotide phosphate  (cytosol)
   Genes: WP_074254262.1 or WP_074255328.1 or WP_074255368.1 or WP_074256472.1 or WP_074256835.1

14. 3-hydroxyacyl-[acyl-carrier-protein] dehydratase (n-C10:0) (3HAD100), EC 4.2.1.59
   (R)-3-Hydroxydecanoyl-[acyl-carrier protein] → H2O + Trans-Dec-2-enoyl-[acyl-carrier protein]  (cytosol)
   Genes: WP_074255492.1 or WP_074257721.1

15. Enoyl-[acyl-carrier-protein] reductase (NADH) (n-C10:0) (EAR100x), EC 2.3.1.-
   H+ + Nicotinamide adenine dinucleotide - reduced + Trans-Dec-2-enoyl-[acyl-carrier protein] → Decanoyl-ACP (n-C10:0ACP) + Nicotinamide adenine dinucleotide  (cytosol)
   Genes: WP_074255299.1 or WP_074256605.1

16. 3-oxoacyl-[acyl-carrier-protein] synthase (n-C12:0) (3OAS120), EC 2.3.1.86
   Decanoyl-ACP (n-C10:0ACP) + H+ + Malonyl-[acyl-carrier protein] → 3-Oxododecanoyl-[acyl-carrier protein] + Acyl carrier protein + CO2  (cytosol)
   Genes: WP_074255584.1 or WP_074256604.1 or WP_074257605.1 or WP_074257611.1

17. 3-oxoacyl-[acyl-carrier-protein] reductase (n-C12:0) (3OAR120), EC 2.3.1.86
   3-Oxododecanoyl-[acyl-carrier protein] + H+ + Nicotinamide adenine dinucleotide phosphate - reduced ⇌ (R)-3-Hydroxydodecanoyl-[acyl-carrier protein] + Nicotinamide adenine dinucleotide phosphate  (cytosol)
   Genes: WP_074254262.1 or WP_074255328.1 or WP_074255368.1 or WP_074256472.1 or WP_074256835.1

18. 3-hydroxyacyl-[acyl-carrier-protein] dehydratase (n-C12:0) (3HAD120), EC 4.2.1.59
   (R)-3-Hydroxydodecanoyl-[acyl-carrier protein] → H2O + Trans-Dodec-2-enoyl-[acyl-carrier protein]  (cytosol)
   Genes: WP_074255492.1 or WP_074257721.1

19. Enoyl-[acyl-carrier-protein] reductase (NADH) (n-C12:0) (EAR120x), EC 2.3.1.-
   H+ + Nicotinamide adenine dinucleotide - reduced + Trans-Dodec-2-enoyl-[acyl-carrier protein] → Dodecanoyl-ACP (n-C12:0ACP) + Nicotinamide adenine dinucleotide  (cytosol)
   Genes: WP_074255299.1 or WP_074256605.1

20. 3-oxoacyl-[acyl-carrier-protein] synthase (n-C14:0) (3OAS140), EC 2.3.1.86
   Dodecanoyl-ACP (n-C12:0ACP) + H+ + Malonyl-[acyl-carrier protein] → 3-Oxotetradecanoyl-[acyl-carrier protein] + Acyl carrier protein + CO2  (cytosol)
   Genes: WP_074255584.1 or WP_074256604.1 or WP_074257605.1 or WP_074257611.1

21. 3-oxoacyl-[acyl-carrier-protein] reductase (n-C14:0) (3OAR140), EC 2.3.1.86
   3-Oxotetradecanoyl-[acyl-carrier protein] + H+ + Nicotinamide adenine dinucleotide phosphate - reduced ⇌ (R)-3-Hydroxytetradecanoyl-[acyl-carrier protein] + Nicotinamide adenine dinucleotide phosphate  (cytosol)
   Genes: WP_074254262.1 or WP_074255328.1 or WP_074255368.1 or WP_074256472.1 or WP_074256835.1

22. 3-hydroxyacyl-[acyl-carrier-protein] dehydratase (n-C14:0) (3HAD140), EC 4.2.1.59
   (R)-3-Hydroxytetradecanoyl-[acyl-carrier protein] → H2O + Trans-Tetradec-2-enoyl-[acyl-carrier protein]  (cytosol)
   Genes: WP_074255492.1 or WP_074257721.1

23. Enoyl-[acyl-carrier-protein] reductase (NADH) (n-C14:0) (EAR140x), EC 2.3.1.-
   H+ + Nicotinamide adenine dinucleotide - reduced + Trans-Tetradec-2-enoyl-[acyl-carrier protein] → Myristoyl-ACP (n-C14:0ACP) + Nicotinamide adenine dinucleotide  (cytosol)
   Genes: WP_074255299.1 or WP_074256605.1

24. 3-oxoacyl-[acyl-carrier-protein] synthase (n-C16:0) (3OAS160), EC 2.3.1.86
   H+ + Malonyl-[acyl-carrier protein] + Myristoyl-ACP (n-C14:0ACP) → 3-Oxohexadecanoyl-[acyl-carrier protein] + Acyl carrier protein + CO2  (cytosol)
   Genes: WP_074255584.1 or WP_074256604.1 or WP_074257605.1 or WP_074257611.1

25. 3-oxoacyl-[acyl-carrier-protein] reductase (n-C16:0) (3OAR160), EC 2.3.1.86
   3-Oxohexadecanoyl-[acyl-carrier protein] + H+ + Nicotinamide adenine dinucleotide phosphate - reduced ⇌ R-3-hydroxypalmitoyl-[acyl-carrier protein] + Nicotinamide adenine dinucleotide phosphate  (cytosol)
   Genes: WP_074254262.1 or WP_074255328.1 or WP_074255368.1 or WP_074256472.1 or WP_074256835.1

26. 3-hydroxyacyl-[acyl-carrier-protein] dehydratase (n-C16:0) (3HAD160), EC 4.2.1.59
   R-3-hydroxypalmitoyl-[acyl-carrier protein] → H2O + Trans-Hexadec-2-enoyl-[acyl-carrier protein]  (cytosol)
   Genes: WP_074255492.1 or WP_074257721.1

27. Enoyl-[acyl-carrier-protein] reductase (NADH) (n-C16:0) (EAR160x), EC 1.3.1.9
   H+ + Nicotinamide adenine dinucleotide - reduced + Trans-Hexadec-2-enoyl-[acyl-carrier protein] → Nicotinamide adenine dinucleotide + Palmitoyl-ACP (n-C16:0ACP)  (cytosol)
   Genes: WP_074255299.1 or WP_074256605.1

28. 3-oxoacyl-[acyl-carrier-protein] synthase (n-C18:0) (3OAS180), EC 2.3.1.41
   H+ + Malonyl-[acyl-carrier protein] + Palmitoyl-ACP (n-C16:0ACP) → 3-Oxooctadecanoyl-[acyl-carrier protein] + Acyl carrier protein + CO2  (cytosol)
   Genes: WP_074255584.1 or WP_074256604.1 or WP_074257605.1 or WP_074257611.1

29. 3-oxoacyl-[acyl-carrier-protein] reductase (n-C18:0) (3OAR180), EC 1.1.1.100
   3-Oxooctadecanoyl-[acyl-carrier protein] + H+ + Nicotinamide adenine dinucleotide phosphate - reduced ⇌ (R)-3-Hydroxyoctadecanoyl-[acyl-carrier protein] + Nicotinamide adenine dinucleotide phosphate  (cytosol)
   Genes: WP_074254262.1 or WP_074255328.1 or WP_074255368.1 or WP_074256472.1 or WP_074256835.1

30. 3-hydroxyacyl-[acyl-carrier-protein] dehydratase (n-C18:0) (3HAD180), EC 4.2.1.61
   (R)-3-Hydroxyoctadecanoyl-[acyl-carrier protein] → H2O + Trans-octadec-2-enoyl-[acyl-carrier protein]  (cytosol)
   Genes: WP_074255492.1 or WP_074257721.1

31. Enoyl-[acyl-carrier-protein] reductase (NADH) (n-C18:0) (EAR180x), EC 1.3.1.9
   H+ + Nicotinamide adenine dinucleotide - reduced + Trans-octadec-2-enoyl-[acyl-carrier protein] → Nicotinamide adenine dinucleotide + Octadecanoyl-ACP (n-C18:0ACP)  (cytosol)
   Genes: WP_074255299.1 or WP_074256605.1

32. Enoyl-[acyl-carrier-protein] reductase (NADPH) (n-C18:0) (EAR180y), EC 1.3.1.10
   H+ + Nicotinamide adenine dinucleotide phosphate - reduced + Trans-octadec-2-enoyl-[acyl-carrier protein] → Nicotinamide adenine dinucleotide phosphate + Octadecanoyl-ACP (n-C18:0ACP)  (cytosol)
   Genes: WP_074255299.1 or WP_074256605.1

33. Acyl-[acyl-carrier-protein] synthetase (n-C14:0) (AACPS1), EC 6.2.1.20
   Acyl carrier protein + ATP + Tetradecanoate (n-C14:0) → AMP + Myristoyl-ACP (n-C14:0ACP) + Diphosphate  (cytosol)
   Genes: WP_074258180.1

34. Acyl-[acyl-carrier-protein] synthetase  (n-C14:1) (AACPS2), EC 6.2.1.20
   Acyl carrier protein + ATP + Tetradecenoate (n-C14:1) → AMP + Diphosphate + Cis-tetradec-7-enoyl-[acyl-carrier protein] (n-C14:1)  (cytosol)
   Genes: WP_074258180.1

35. 3-oxoacyl-[acyl-carrier-protein] synthase (n-C16:1) (3OAS161), EC 2.3.1.41
   H+ + Malonyl-[acyl-carrier protein] + Cis-tetradec-7-enoyl-[acyl-carrier protein] (n-C14:1) → 3-oxo-cis-palm-9-eoyl-[acyl-carrier protein] + Acyl carrier protein + CO2  (cytosol)
   Genes: WP_074255584.1 or WP_074256604.1 or WP_074257605.1 or WP_074257611.1

36. 3-oxoacyl-[acyl-carrier-protein] reductase (n-C16:1) (3OAR161), EC 1.1.1.100
   3-oxo-cis-palm-9-eoyl-[acyl-carrier protein] + H+ + Nicotinamide adenine dinucleotide phosphate - reduced → (R)-3-hydroxy-cis-palm-9-eoyl-[acyl-carrier protein] + Nicotinamide adenine dinucleotide phosphate  (cytosol)
   Genes: WP_074254262.1 or WP_074255328.1 or WP_074255368.1 or WP_074256472.1 or WP_074256835.1

37. 3-hydroxyacyl-[acyl-carrier-protein] dehydratase (n-C16:1) (3HAD161), EC 4.2.1.61
   (R)-3-hydroxy-cis-palm-9-eoyl-[acyl-carrier protein] → H2O + Trans-3-cis-9-palmitoleoyl-[acyl-carrier protein]  (cytosol)
   Genes: WP_074255492.1 or WP_074257721.1

38. Enoyl-[acyl-carrier-protein] reductase (NADH) (n-C16:1) (EAR161x), EC 1.3.1.9
   H+ + Nicotinamide adenine dinucleotide - reduced + Trans-3-cis-9-palmitoleoyl-[acyl-carrier protein] → Cis-hexadec-9-enoyl-[acyl-carrier protein] (n-C16:1) + Nicotinamide adenine dinucleotide  (cytosol)
   Genes: WP_074255299.1 or WP_074256605.1

39. 3-oxoacyl-[acyl-carrier-protein] synthase (n-C18:1) (3OAS181), EC 2.3.1.179
   H+ + Cis-hexadec-9-enoyl-[acyl-carrier protein] (n-C16:1) + Malonyl-[acyl-carrier protein] → 3-oxo-cis-vacc-11-enoyl-[acyl-carrier protein] + Acyl carrier protein + CO2  (cytosol)
   Genes: WP_074255584.1 or WP_074256604.1 or WP_074257605.1 or WP_074257611.1

40. 3-oxoacyl-[acyl-carrier-protein] reductase (n-C18:1) (3OAR181), EC 1.1.1.100
   3-oxo-cis-vacc-11-enoyl-[acyl-carrier protein] + H+ + Nicotinamide adenine dinucleotide phosphate - reduced → (R)-3-hydroxy-cis-vacc-11-enoyl-[acyl-carrier protein] + Nicotinamide adenine dinucleotide phosphate  (cytosol)
   Genes: WP_074254262.1 or WP_074255328.1 or WP_074255368.1 or WP_074256472.1 or WP_074256835.1

41. 3-hydroxyacyl-[acyl-carrier-protein] dehydratase (n-C18:1) (3HAD181), EC 4.2.1.61
   (R)-3-hydroxy-cis-vacc-11-enoyl-[acyl-carrier protein] → H2O + Trans-3-cis-11-vacceoyl-[acyl-carrier protein]  (cytosol)
   Genes: WP_074255492.1 or WP_074257721.1

42. Enoyl-[acyl-carrier-protein] reductase (NADH) (n-C18:1) (EAR181x), EC 1.3.1.9
   H+ + Nicotinamide adenine dinucleotide - reduced + Trans-3-cis-11-vacceoyl-[acyl-carrier protein] → Nicotinamide adenine dinucleotide + Cis-octadec-11-enoyl-[acyl-carrier protein] (n-C18:1)  (cytosol)
   Genes: WP_074255299.1 or WP_074256605.1

43. Enoyl-[acyl-carrier-protein] reductase (NADPH) (n-C18:1) (EAR181y), EC 1.3.1.10
   H+ + Nicotinamide adenine dinucleotide phosphate - reduced + Trans-3-cis-11-vacceoyl-[acyl-carrier protein] → Nicotinamide adenine dinucleotide phosphate + Cis-octadec-11-enoyl-[acyl-carrier protein] (n-C18:1)  (cytosol)
   Genes: WP_074255299.1 or WP_074256605.1

44. Acyl-[acyl-carrier-protein] synthetase  (n-C16:0) (AACPS3), EC 6.2.1.20
   Acyl carrier protein + ATP + Hexadecanoate (n-C16:0) → AMP + Palmitoyl-ACP (n-C16:0ACP) + Diphosphate  (cytosol)
   Genes: WP_074258180.1

45. Acyl-[acyl-carrier-protein] synthetase  (n-C16:1) (AACPS4)
   Acyl carrier protein + ATP + Hexadecenoate (n-C16:1) → AMP + Cis-hexadec-9-enoyl-[acyl-carrier protein] (n-C16:1) + Diphosphate  (cytosol)
   Genes: WP_074258180.1

46. Acyl-[acyl-carrier-protein] synthetase  (n-C18:1) (AACPS5)
   Acyl carrier protein + ATP + Octadecenoate (n-C18:1) → AMP + Cis-octadec-11-enoyl-[acyl-carrier protein] (n-C18:1) + Diphosphate  (cytosol)
   Genes: WP_074258180.1

47. Acyl-[acyl-carrier-protein] synthetase  (n-C18:0) (AACPS6), EC 6.2.1.20
   Acyl carrier protein + ATP + Octadecanoate (n-C18:0) → AMP + Octadecanoyl-ACP (n-C18:0ACP) + Diphosphate  (cytosol)
   Genes: WP_074258180.1

48. Acyl-[acyl-carrier-protein] synthetase  (n-C12:0) (AACPS7), EC 6.2.1.
   Acyl carrier protein + ATP + Dodecanoate (n-C12:0) → AMP + Dodecanoyl-ACP (n-C12:0ACP) + Diphosphate  (cytosol)
   Genes: WP_074258180.1

49. Acyl-[acyl-carrier-protein] synthetase  (n-C8:0) (AACPS9), EC 6.2.1.
   Acyl carrier protein + ATP + Octanoate (n-C8:0) → AMP + Octanoyl-ACP (n-C8:0ACP) + Diphosphate  (cytosol)
   Genes: WP_074258180.1

50. Fatty-acyl-ACP hydrolase (FA80ACPHi), EC 3.1.2.21
   H2O + Octanoyl-ACP (n-C8:0ACP) → Acyl carrier protein + H+ + Octanoate (n-C8:0)  (cytosol)

51. Enoyl-[acyl-carrier-protein] reductase (NADPH) (n-C16:1) (EAR161y), EC 1.3.1.10
   H+ + Nicotinamide adenine dinucleotide phosphate - reduced + Trans-3-cis-9-palmitoleoyl-[acyl-carrier protein] → Cis-hexadec-9-enoyl-[acyl-carrier protein] (n-C16:1) + Nicotinamide adenine dinucleotide phosphate  (cytosol)
   Genes: WP_074255299.1 or WP_074256605.1

52. Enoyl-[acyl-carrier-protein] reductase (NADPH) (n-C16:0) (EAR160y), EC 1.3.1.10
   H+ + Nicotinamide adenine dinucleotide phosphate - reduced + Trans-Hexadec-2-enoyl-[acyl-carrier protein] → Nicotinamide adenine dinucleotide phosphate + Palmitoyl-ACP (n-C16:0ACP)  (cytosol)
   Genes: WP_074255299.1 or WP_074256605.1

53. Enoyl-[acyl-carrier-protein] reductase (NADPH) (n-C14:0) (EAR140y), EC 2.3.1.86
   H+ + Nicotinamide adenine dinucleotide phosphate - reduced + Trans-Tetradec-2-enoyl-[acyl-carrier protein] → Myristoyl-ACP (n-C14:0ACP) + Nicotinamide adenine dinucleotide phosphate  (cytosol)
   Genes: WP_074255299.1 or WP_074256605.1

54. Enoyl-[acyl-carrier-protein] reductase (NADPH) (n-C12:0) (EAR120y), EC 2.3.1.86
   H+ + Nicotinamide adenine dinucleotide phosphate - reduced + Trans-Dodec-2-enoyl-[acyl-carrier protein] → Dodecanoyl-ACP (n-C12:0ACP) + Nicotinamide adenine dinucleotide phosphate  (cytosol)
   Genes: WP_074255299.1 or WP_074256605.1

55. Enoyl-[acyl-carrier-protein] reductase (NADPH) (n-C10:0) (EAR100y), EC 2.3.1.86
   H+ + Nicotinamide adenine dinucleotide phosphate - reduced + Trans-Dec-2-enoyl-[acyl-carrier protein] → Decanoyl-ACP (n-C10:0ACP) + Nicotinamide adenine dinucleotide phosphate  (cytosol)
   Genes: WP_074255299.1 or WP_074256605.1

56. Trans-2-decenoyl-ACP isomerase (T2DECAI)
   Trans-Dec-2-enoyl-[acyl-carrier protein] ⇌ Cis-dec-3-enoyl-[acyl-carrier protein] (n-C10:1)  (cytosol)
   Genes: WP_074255492.1 or WP_074257721.1

57. 3-oxoacyl-[acyl-carrier-protein] synthase (n-C12:1) (3OAS121), EC 2.3.1.41
   Cis-dec-3-enoyl-[acyl-carrier protein] (n-C10:1) + H+ + Malonyl-[acyl-carrier protein] → 3-oxo-cis-dodec-5-enoyl-[acyl-carrier protein] + Acyl carrier protein + CO2  (cytosol)
   Genes: WP_074255584.1 or WP_074256604.1 or WP_074257605.1 or WP_074257611.1

58. 3-oxoacyl-[acyl-carrier-protein] reductase (n-C12:1) (3OAR121), EC 1.1.1.100
   3-oxo-cis-dodec-5-enoyl-[acyl-carrier protein] + H+ + Nicotinamide adenine dinucleotide phosphate - reduced → (R)-3-hydroxy-cis-dodec-5-enoyl-[acyl-carrier protein] + Nicotinamide adenine dinucleotide phosphate  (cytosol)
   Genes: WP_074254262.1 or WP_074255328.1 or WP_074255368.1 or WP_074256472.1 or WP_074256835.1

59. 3-hydroxyacyl-[acyl-carrier-protein] dehydratase (n-C12:1) (3HAD121), EC 4.2.1.61
   (R)-3-hydroxy-cis-dodec-5-enoyl-[acyl-carrier protein] → H2O + Trans-3-cis-5-dodecenoyl-[acyl-carrier protein]  (cytosol)
   Genes: WP_074255492.1 or WP_074257721.1

60. Enoyl-[acyl-carrier-protein] reductase (NADH) (n-C12:1) (EAR121x), EC 1.3.1.9
   H+ + Nicotinamide adenine dinucleotide - reduced + Trans-3-cis-5-dodecenoyl-[acyl-carrier protein] → Cis-dodec-5-enoyl-[acyl-carrier protein] (n-C12:1) + Nicotinamide adenine dinucleotide  (cytosol)
   Genes: WP_074255299.1 or WP_074256605.1

61. 3-oxoacyl-[acyl-carrier-protein] synthase (n-C14:1) (3OAS141), EC 2.3.1.41
   Cis-dodec-5-enoyl-[acyl-carrier protein] (n-C12:1) + H+ + Malonyl-[acyl-carrier protein] → 3-oxo-cis-myristol-7-eoyl-[acyl-carrier protein] + Acyl carrier protein + CO2  (cytosol)
   Genes: WP_074255584.1 or WP_074256604.1 or WP_074257605.1 or WP_074257611.1

62. 3-oxoacyl-[acyl-carrier-protein] reductase (n-C14:1) (3OAR141), EC 1.1.1.100
   3-oxo-cis-myristol-7-eoyl-[acyl-carrier protein] + H+ + Nicotinamide adenine dinucleotide phosphate - reduced → (R)-3-hydroxy-cis-myristol-7-eoyl-[acyl-carrier protein] + Nicotinamide adenine dinucleotide phosphate  (cytosol)
   Genes: WP_074254262.1 or WP_074255328.1 or WP_074255368.1 or WP_074256472.1 or WP_074256835.1

63. 3-hydroxyacyl-[acyl-carrier-protein] dehydratase (n-C14:1) (3HAD141), EC 4.2.1.61
   (R)-3-hydroxy-cis-myristol-7-eoyl-[acyl-carrier protein] → H2O + Trans-3-cis-7-myristoleoyl-[acyl-carrier protein]  (cytosol)
   Genes: WP_074255492.1 or WP_074257721.1

64. Enoyl-[acyl-carrier-protein] reductase (NADH) (n-C14:1) (EAR141x), EC 1.3.1.9
   H+ + Nicotinamide adenine dinucleotide - reduced + Trans-3-cis-7-myristoleoyl-[acyl-carrier protein] → Nicotinamide adenine dinucleotide + Cis-tetradec-7-enoyl-[acyl-carrier protein] (n-C14:1)  (cytosol)
   Genes: WP_074255299.1 or WP_074256605.1

65. Enoyl-[acyl-carrier-protein] reductase (NADPH) (n-C14:1) (EAR141y), EC 1.3.1.10
   H+ + Nicotinamide adenine dinucleotide phosphate - reduced + Trans-3-cis-7-myristoleoyl-[acyl-carrier protein] → Nicotinamide adenine dinucleotide phosphate + Cis-tetradec-7-enoyl-[acyl-carrier protein] (n-C14:1)  (cytosol)
   Genes: WP_074255299.1 or WP_074256605.1

66. Enoyl-[acyl-carrier-protein] reductase (NADPH) (n-C12:1) (EAR121y), EC 1.3.1.10
   H+ + Nicotinamide adenine dinucleotide phosphate - reduced + Trans-3-cis-5-dodecenoyl-[acyl-carrier protein] → Cis-dodec-5-enoyl-[acyl-carrier protein] (n-C12:1) + Nicotinamide adenine dinucleotide phosphate  (cytosol)
   Genes: WP_074255299.1 or WP_074256605.1

67. Enoyl-[acyl-carrier-protein] reductase (NADPH) (n-C8:0) (EAR80y), EC 2.3.1.86
   H+ + Nicotinamide adenine dinucleotide phosphate - reduced + Trans-Oct-2-enoyl-[acyl-carrier protein] → Nicotinamide adenine dinucleotide phosphate + Octanoyl-ACP (n-C8:0ACP)  (cytosol)
   Genes: WP_074255299.1 or WP_074256605.1

68. Enoyl-[acyl-carrier-protein] reductase (NADPH) (n-C6:0) (EAR60y), EC 2.3.1.86
   H+ + Nicotinamide adenine dinucleotide phosphate - reduced + Trans-Hex-2-enoyl-[acyl-carrier protein] → Hexanoyl-ACP (n-C6:0ACP) + Nicotinamide adenine dinucleotide phosphate  (cytosol)
   Genes: WP_074255299.1 or WP_074256605.1

69. Enoyl-[acyl-carrier-protein] reductase (NADPH) (n-C4:0) (EAR40y), EC 2.3.1.86
   But-2-enoyl-[acyl-carrier protein] + H+ + Nicotinamide adenine dinucleotide phosphate - reduced → Butyryl-ACP (n-C4:0ACP) + Nicotinamide adenine dinucleotide phosphate  (cytosol)
   Genes: WP_074255299.1 or WP_074256605.1

70. D-alanine-D-alanine ligase (reversible) (ALAALAr), EC 6.3.2.4
   2 D-Alanine + ATP ⇌ ADP + D-Alanyl-D-alanine + H+ + Phosphate  (cytosol)
   Genes: WP_074255172.1

71. UDP-N-acetylmuramoyl-L-alanyl-D-glutamyl-meso-2,6-diaminopimeloyl-D-alanyl-D-alanine synthetase (UGMDDS), EC 6.3.2.10
   D-Alanyl-D-alanine + ATP + UDP-N-acetylmuramoyl-L-alanyl-D-gamma-glutamyl-meso-2,6-diaminopimelate → ADP + H+ + Phosphate + UDP-N-acetylmuramoyl-L-alanyl-D-glutamyl-meso-2,6-diaminopimeloyl-D-alanyl-D-alanine  (cytosol)
   Genes: WP_074256195.1

72. Phospho-N-acetylmuramoyl-pentapeptide-transferase (meso-2,6-diaminopimelate) (PAPPT3), EC 2.7.8.13
   Undecaprenyl phosphate + UDP-N-acetylmuramoyl-L-alanyl-D-glutamyl-meso-2,6-diaminopimeloyl-D-alanyl-D-alanine → Undecaprenyl-diphospho-N-acetylmuramoyl-L-alanyl-D-glutamyl-meso-2,6-diaminopimeloyl-D-alanyl-D-alanine + UMP  (cytosol)
   Genes: WP_074256194.1

73. UDP-N-acetylglucosamine-N-acetylmuramyl-(pentapeptide)pyrophosphoryl-undecaprenol N-acetylglucosamine transferase (UAGPT3), EC 2.4.1.227
   UDP-N-acetyl-D-glucosamine + Undecaprenyl-diphospho-N-acetylmuramoyl-L-alanyl-D-glutamyl-meso-2,6-diaminopimeloyl-D-alanyl-D-alanine → H+ + Undecaprenyl-diphospho-N-acetylmuramoyl-(N-acetylglucosamine)-L-ala-D-glu-meso-2,6-diaminopimeloyl-D-ala-D-ala + UDP  (cytosol)
   Genes: WP_074255165.1

74. Fatty-acid-CoA ligase (decanoate transport via vectoral Co-A coupling) (FACOAL100t2pp)
   ATP [cytosol] + Coenzyme A [cytosol] + Decanoate (n-C10:0) [periplasm] + H+ [periplasm] → AMP [cytosol] + Decanoyl-CoA (n-C10:0CoA) [cytosol] + H+ [cytosol] + Diphosphate [cytosol]
   Genes: WP_074256084.1 or WP_074256099.1

75. Fatty-acid-CoA ligase (dodecanoate transport via vectoral Co-A coupling) (FACOAL120t2pp)
   ATP [cytosol] + Coenzyme A [cytosol] + Dodecanoate (n-C12:0) [periplasm] + H+ [periplasm] → AMP [cytosol] + Dodecanoyl-CoA (n-C12:0CoA) [cytosol] + H+ [cytosol] + Diphosphate [cytosol]
   Genes: WP_074256084.1 or WP_074256099.1

76. Fatty-acid-CoA ligase (tetradecanoate transport via vectoral Co-A coupling) (FACOAL140t2pp)
   ATP [cytosol] + Coenzyme A [cytosol] + H+ [periplasm] + Tetradecanoate (n-C14:0) [periplasm] → AMP [cytosol] + H+ [cytosol] + Diphosphate [cytosol] + Tetradecanoyl-CoA (n-C14:0CoA) [cytosol]
   Genes: WP_074256084.1 or WP_074256099.1

77. Fatty-acid-CoA ligase (tetradecenoate transport via vectoral Co-A coupling) (FACOAL141t2pp)
   ATP [cytosol] + Coenzyme A [cytosol] + H+ [periplasm] + Tetradecenoate (n-C14:1) [periplasm] → AMP [cytosol] + H+ [cytosol] + Diphosphate [cytosol] + Tetradecenoyl-CoA (n-C14:1CoA) [cytosol]
   Genes: WP_074256099.1

78. Fatty-acid-CoA ligase (hexadecanoate transport via vectoral Co-A coupling) (FACOAL160t2pp)
   ATP [cytosol] + Coenzyme A [cytosol] + H+ [periplasm] + Hexadecanoate (n-C16:0) [periplasm] → AMP [cytosol] + H+ [cytosol] + Palmitoyl-CoA (n-C16:0CoA) [cytosol] + Diphosphate [cytosol]
   Genes: WP_074256084.1 or WP_074256099.1

79. Fatty-acid-CoA ligase (hexadecenoate transport via vectoral Co-A coupling) (FACOAL161t2pp)
   ATP [cytosol] + Coenzyme A [cytosol] + H+ [periplasm] + Hexadecenoate (n-C16:1) [periplasm] → AMP [cytosol] + H+ [cytosol] + Hexadecenoyl-CoA (n-C16:1CoA) [cytosol] + Diphosphate [cytosol]
   Genes: WP_074256099.1

80. Fatty-acid-CoA ligase (octadecanoate transport via vectoral Co-A coupling) (FACOAL180t2pp)
   ATP [cytosol] + Coenzyme A [cytosol] + H+ [periplasm] + Octadecanoate (n-C18:0) [periplasm] → AMP [cytosol] + H+ [cytosol] + Diphosphate [cytosol] + Stearoyl-CoA (n-C18:0CoA) [cytosol]
   Genes: WP_074256099.1

81. Fatty-acid-CoA ligase (octadecenoate transport via vectoral Co-A coupling) (FACOAL181t2pp)
   ATP [cytosol] + Coenzyme A [cytosol] + H+ [periplasm] + Octadecenoate (n-C18:1) [periplasm] → AMP [cytosol] + H+ [cytosol] + Octadecenoyl-CoA (n-C18:1CoA) [cytosol] + Diphosphate [cytosol]
   Genes: WP_074256099.1

82. Fatty-acid-CoA thioesterase (octadecenoate) (FACOAE181)
   H2O + Octadecenoyl-CoA (n-C18:1CoA) → Coenzyme A + H+ + Octadecenoate (n-C18:1)  (cytosol)

83. Fatty-acid-CoA ligase (hexanoate transport via vectoral Co-A coupling) (FACOAL60t2pp)
   ATP [cytosol] + Coenzyme A [cytosol] + H+ [periplasm] + Hexanoate (n-C6:0) [periplasm] → AMP [cytosol] + H+ [cytosol] + Hexanoyl-CoA (n-C6:0CoA) [cytosol] + Diphosphate [cytosol]
   Genes: WP_074256084.1 or WP_074256099.1

84. Fatty-acid-CoA ligase (octanoate transport via vectoral Co-A coupling) (FACOAL80t2pp)
   ATP [cytosol] + Coenzyme A [cytosol] + H+ [periplasm] + Octanoate (n-C8:0) [periplasm] → AMP [cytosol] + H+ [cytosol] + Octanoyl-CoA (n-C8:0CoA) [cytosol] + Diphosphate [cytosol]
   Genes: WP_074256084.1 or WP_074256099.1

85. Glucosamine-1-phosphate N-acetyltransferase (G1PACT), EC 2.3.1.157
   Acetyl-CoA + D-Glucosamine 1-phosphate → N-Acetyl-D-glucosamine 1-phosphate + Coenzyme A + H+  (cytosol)
   Genes: WP_074255710.1

86. UDP-N-acetylglucosamine diphosphorylase (UAGDP), EC 2.7.7.23
   N-Acetyl-D-glucosamine 1-phosphate + H+ + UTP → Diphosphate + UDP-N-acetyl-D-glucosamine  (cytosol)
   Genes: WP_074255710.1

87. UDP-N-acetylglucosamine 1-carboxyvinyltransferase (UAGCVT), EC 2.5.1.7
   Phosphoenolpyruvate + UDP-N-acetyl-D-glucosamine → Phosphate + UDP-N-acetyl-3-O-(1-carboxyvinyl)-D-glucosamine  (cytosol)
   Genes: WP_074254524.1

88. UDP-N-acetylenolpyruvoylglucosamine reductase (UAPGR), EC 1.3.1.98
   H+ + Nicotinamide adenine dinucleotide phosphate - reduced + UDP-N-acetyl-3-O-(1-carboxyvinyl)-D-glucosamine → Nicotinamide adenine dinucleotide phosphate + UDP-N-acetylmuramate  (cytosol)
   Genes: WP_074255171.1

89. UDP-N-acetylmuramoyl-L-alanine synthetase (UAMAS), EC 6.3.2.8
   L-Alanine + ATP + UDP-N-acetylmuramate → ADP + H+ + Phosphate + UDP-N-acetylmuramoyl-L-alanine  (cytosol)
   Genes: WP_074255166.1

90. UDP-N-acetylmuramoyl-L-alanyl-D-glutamate synthetase (UAMAGS), EC 6.3.2.9
   ATP + D-Glutamate + UDP-N-acetylmuramoyl-L-alanine → ADP + H+ + Phosphate + UDP-N-acetylmuramoyl-L-alanyl-D-glutamate  (cytosol)
   Genes: WP_074256193.1

91. UDP-N-acetylmuramoyl-L-alanyl-D-glutamyl-meso-2,6-diaminopimelate synthetase (UAAGDS), EC 6.3.2.13
   Meso-2,6-Diaminoheptanedioate + ATP + UDP-N-acetylmuramoyl-L-alanyl-D-glutamate → ADP + H+ + Phosphate + UDP-N-acetylmuramoyl-L-alanyl-D-gamma-glutamyl-meso-2,6-diaminopimelate  (cytosol)
   Genes: WP_074256196.1

92. Alpha-D-glucose cytidylyltransferase (G1PCTYT), EC 2.7.7.33
   CTP + D-Glucose 1-phosphate + H+ ⇌ Diphosphate + CDP-glucose  (cytosol)

93. CDP glucose 4 6 dehydratase (CDPGLC46DH), EC 4.2.1.45
   CDP-glucose → H2O + CDP-4-dehydro-6-deoxy-D-glucose  (cytosol)

94. CDP 4 dehydro 6 deoxyglucose reductase (CDP4D6DGLCRx)
   H+ + Nicotinamide adenine dinucleotide - reduced + CDP-4-dehydro-6-deoxy-D-glucose → H2O + Nicotinamide adenine dinucleotide + CDP-4-dehydro-3-6-dideoxy-D-glucose  (cytosol)

95. CDP abequose synthase (CDPABEQS)
   H+ + Nicotinamide adenine dinucleotide - reduced + CDP-4-dehydro-3-6-dideoxy-D-glucose → Nicotinamide adenine dinucleotide + CDP-abequose  (cytosol)

96. Abequosyl transferase (UDCPAT)
   CDP-abequose + Undecaprenyl diphosphate galactose-rhamnose-mannose → CDP + H+ + Undecaprenyl diphosphate galactose-rhamnose-mannose-abequose  (cytosol)

97. O-antigen Acetyl-Transferase (OACT)
   Acetyl-CoA + Undecaprenyl diphosphate galactose-rhamnose-mannose-abequose → Coenzyme A + Undecaprenyl diphosphate galactose-rhamnose-mannose-abequose-acetyl  (cytosol)

98. Glucose-1-phosphate thymidylyltransferase (G1PTT), EC 2.7.7.24
   DTTP + D-Glucose 1-phosphate + H+ → DTDPglucose + Diphosphate  (cytosol)
   Genes: WP_084193082.1

99. DTDPglucose 4,6-dehydratase (TDPGDH), EC 4.2.1.46
   DTDPglucose → DTDP-4-dehydro-6-deoxy-D-glucose + H2O  (cytosol)
   Genes: WP_074257420.1 or WP_074257423.1

100. DTDP-4-dehydrorhamnose 3,5-epimerase (TDPDRE), EC 5.1.3.13
   DTDP-4-dehydro-6-deoxy-D-glucose → DTDP-4-dehydro-6-deoxy-L-mannose  (cytosol)
   Genes: WP_074257419.1

101. DTDP-4-dehydrorhamnose reductase (TDPDRR), EC 1.1.1.133
   DTDP-4-dehydro-6-deoxy-L-mannose + H+ + Nicotinamide adenine dinucleotide phosphate - reduced → DTDP-L-rhamnose + Nicotinamide adenine dinucleotide phosphate  (cytosol)
   Genes: WP_074257785.1

102. Rhamnosyl transferase (UDCPRT)
   DTDP-L-rhamnose + Undecaprenyl diphosphate galactose → DTDP + H+ + Undecaprenyl diphosphate galactose-rhamnose  (cytosol)

103. Mannosyl transferase (UDCPMT)
   GDP-D-mannose + Undecaprenyl diphosphate galactose-rhamnose → GDP + H+ + Undecaprenyl diphosphate galactose-rhamnose-mannose  (cytosol)

104. UTP-glucose-1-phosphate uridylyltransferase (irreversible) (GALUi), EC 2.7.7.9
   D-Glucose 1-phosphate + H+ + UTP → Diphosphate + UDPglucose  (cytosol)
   Genes: WP_074254478.1 or WP_074257284.1

105. UDPglucose 6-dehydrogenase (UDPGD), EC 1.1.1.22
   H2O + 2 Nicotinamide adenine dinucleotide + UDPglucose → 3 H+ + 2 Nicotinamide adenine dinucleotide - reduced + UDP-D-glucuronate  (cytosol)
   Genes: WP_074257416.1

106. Glutamine-fructose-6-phosphate transaminase (GF6PTA), EC 2.6.1.16
   D-Fructose 6-phosphate + L-Glutamine → D-Glucosamine 6-phosphate + L-Glutamate  (cytosol)
   Genes: WP_074255712.1 or WP_074255961.1

107. Phosphoglucosamine mutase (PGAMT), EC 5.4.2.10
   D-Glucosamine 1-phosphate ⇌ D-Glucosamine 6-phosphate  (cytosol)
   Genes: WP_074254972.1

108. Glutamate racemase (GLUR), EC 5.1.1.3
   D-Glutamate ⇌ L-Glutamate  (cytosol)
   Genes: WP_074255822.1

109. Murein D,D-carboxypeptidase (murein5px4p) (periplasm) (MDDCP1ex), EC 3.4.16.4
   H2O + Two disacharide linked murein units, pentapeptide crosslinked tetrapeptide (A2pm->D-ala) (middle of chain) → D-Alanine + Two disacharide linked murein units, tetrapeptide corsslinked tetrapeptide (A2pm->D-ala) (middle of chain)  (extracellular space)
   Genes: WP_084193152.1

110. Murein D,D-carboxypeptidase (murein5px4px4p) (periplasm) (MDDCP2ex), EC 3.4.16.4
   H2O + Three disacharide linked murein units (pentapeptide crosslinked tetrapeptide (A2pm->D-ala) tetrapeptide corsslinked tetrapeptide (A2pm->D-ala)) (middle of chain) → D-Alanine + Three disacharide linked murein units (tetrapeptide crosslinked tetrapeptide (A2pm->D-ala) & tetrapeptide corsslinked tetrapeptide (A2pm->D-ala)) (middle of chain)  (extracellular space)
   Genes: WP_084193152.1

111. Murein D,D-carboxypeptidase (murein5p5p) (periplasm) (MDDCP3ex), EC 3.4.16.4
   H2O + Two linked disacharide pentapeptide murein units (uncrosslinked, middle of chain) → D-Alanine + Two linked disacharide pentapeptide and tetrapeptide murein units (uncrosslinked, middle of chain)  (extracellular space)
   Genes: WP_084193152.1

112. Murein D,D-carboxypeptidase (murein5p4p) (periplasm) (MDDCP4ex), EC 3.4.16.4
   H2O + Two linked disacharide pentapeptide and tetrapeptide murein units (uncrosslinked, middle of chain) → D-Alanine + Two linked disacharide tetrapeptide murein units (uncrosslinked, middle of chain)  (extracellular space)
   Genes: WP_084193152.1

113. Murein D,D-carboxypeptidase (murein5p3p) (periplasm) (MDDCP5ex), EC 3.4.16.4
   H2O + Two linked disacharide pentapeptide and tripeptide murein units (uncrosslinked, middle of chain) → D-Alanine + Two linked disacharide tetrapeptide and tripeptide murein units (uncrosslinked, middle of chain)  (extracellular space)
   Genes: WP_084193152.1

114. Myo-inositol 1-phosphatase (MI1PP), EC 3.1.3.25
   H2O + 1D-myo-Inositol 1-phosphate → Myo-Inositol + Phosphate  (cytosol)
   Genes: WP_074256414.1 or WP_084193084.1 or WP_084193102.1

115. Undecaprenyl-diphosphatase (UDCPDP)
   H2O + Undecaprenyl diphosphate → H+ + Phosphate + Undecaprenyl phosphate  (cytosol)
   Genes: WP_074257270.1

116. Undecaprenol-phosphate galactosephosphotransferase (UDCPGT)
   2 H+ + Undecaprenyl phosphate + UDPgalactose → UMP + Undecaprenyl diphosphate galactose  (cytosol)

117. GDP-mannose phyrophosphatase (GDPMNP), EC 3.6.1.21
   GDP-D-mannose + H2O → GMP + 2 H+ + D-Mannose 1-phosphate  (cytosol)

118. Mannose-1-phosphate guanylyltransferase (GDP) (MAN1PT2), EC 2.7.7.22
   GDP + H+ + D-Mannose 1-phosphate → GDP-D-mannose + Phosphate  (cytosol)
   Genes: WP_074256275.1